Glyoxylate Metabolism in Streptomyces alboflavus MDJK44
Subsystem of EMBL GEMs Streptomyces alboflavus MDJK44, a genome-scale metabolic model of Streptomyces alboflavus MDJK44. It holds 4 reactions and 3 genes.
The model file names no subsystems; reactions are grouped by the subsystem or pathway that their identifiers have in BiGG, VMH, KEGG or MetaCyc, so a group may be only a fragment of its pathway.

- 2 Glyoxylate + H+ -> 2-Hydroxy-3-oxopropanoate + CO2 in the cytosol. Glyoxalate carboligase (EC 4.1.1.47), encoded by WP_087886329.1.
- ATP + (R)-Glycerate -> 3-Phospho-D-glycerate + ADP + H+ in the cytosol. Glycerate kinase (EC 2.7.1.31), encoded by WP_087883756.1.
- Glyoxylate + H+ + NADH -> Glycolate + NAD+ in the cytosol. Glycolate dehydrogenase (NAD) (EC 1.1.1.79), encoded by WP_087883179.1.
- ATP + CoA + Oxalate -> AMP + Oxalyl-CoA + Diphosphate in the cytosol. OXACOAL (EC 6.2.1.8), no gene assigned.

Genes: WP_087886329.1, WP_087883756.1, WP_087883179.1